(S)-reticuline biosynthesis I in Minicystis rosea
Subsystem of Minicystis-rosea (paromita98/RECONSTRUCTION-OF-GENOME-SCALE-METABOLIC-MODEL), a genome-scale metabolic model of Minicystis rosea. It holds 8 reactions and 3 genes.

1. L-Tryptophan:2-oxoglutarate aminotransferase (rxn00483_c0), EC 2.6.1.1, 2.6.1.57, 2.6.1.27
   2-Oxoglutarate + L-Tryptophan ⇌ L-Glutamate + Indolepyruvate  (cytosol)
   Genes: NZ_CP016211_1_1309306_1310451

2. 5-Hydroxy-L-tryptophan:2-oxoglutarate aminotransferase (rxn01947_c0), EC 2.6.1.1, 2.6.1.57, 2.6.1.27
   2-Oxoglutarate + 5-Hydroxy-L-tryptophan ⇌ L-Glutamate + 5-Hydroxyindolepyruvate  (cytosol)
   Genes: NZ_CP016211_1_1309306_1310451

3. L-Tryptophan decarboxy-lyase (rxn00484_c0), EC 4.1.1.28, 4.1.1.105
   H+ + L-Tryptophan → CO2 + Tryptamine  (cytosol)
   Genes: NZ_CP016211_1_11373422_11374807 or NZ_CP016211_1_15368394_15369776

4. L-phenylalanine carboxy-lyase (phenylethylamine-forming) (rxn00497_c0), EC 4.1.1.28, 4.1.1.26, 4.1.1.27
   H+ + L-Phenylalanine → CO2 + Phenethylamine  (cytosol)
   Genes: NZ_CP016211_1_11373422_11374807 or NZ_CP016211_1_15368394_15369776

5. L-tyrosine carboxy-lyase (tyramine-forming) (rxn00529_c0), EC 4.1.1.28, 4.1.1.25
   H+ + L-Tyrosine → CO2 + Tyramine  (cytosol)
   Genes: NZ_CP016211_1_11373422_11374807 or NZ_CP016211_1_15368394_15369776

6. 3,4-Dihydroxy-L-phenylalanine carboxy-lyase (rxn01499_c0), EC 4.1.1.28, 4.1.1.25
   H+ + L-Dopa → CO2 + Dopamine  (cytosol)
   Genes: NZ_CP016211_1_11373422_11374807 or NZ_CP016211_1_15368394_15369776

7. 5-Hydroxy-L-tryptophan decarboxy-lyase (rxn01948_c0), EC 4.1.1.28, 4.1.1.26, 4.1.1.27
   H+ + 5-Hydroxy-L-tryptophan → CO2 + Serotonin  (cytosol)
   Genes: NZ_CP016211_1_11373422_11374807 or NZ_CP016211_1_15368394_15369776

8. 5-Hydroxykynurenamine decarboxy-lyase (rxn03360_c0), EC 4.1.1.28, 4.1.1.26, 4.1.1.27
   H+ + 5-Hydroxykynurenine → CO2 + 5-Hydroxykynurenamine  (cytosol)
   Genes: NZ_CP016211_1_11373422_11374807 or NZ_CP016211_1_15368394_15369776